MapMan bin: Protein biosynthesis > translation initiation > mRNA loading
Species: Gossypium hirsutum
Database: MapMan bin assignment (PLAZA 5.0)
Identifier: 17.4.2
Parent bin: Protein biosynthesis > translation initiation
Child terms with annotated genes: Protein biosynthesis > translation initiation > mRNA loading > mRNA unwinding factor (eIF4A) (10); Protein biosynthesis > translation initiation > mRNA loading > mRNA unwinding factor (eIF4B) (10); Protein biosynthesis > translation initiation > mRNA loading > eIF4F mRNA unwinding complex (13); Protein biosynthesis > translation initiation > mRNA loading > eIF-iso4F unwinding complex (12); Protein biosynthesis > translation initiation > mRNA loading > mRNA poly-A-tail binding factor (PABP) (23); Protein biosynthesis > translation initiation > mRNA loading > RNA-cap-binding factor (4EHP) (2)

Protein biosynthesis > translation initiation > mRNA loading > mRNA unwinding factor (eIF4A) (10):
Gohir.A05G040700, Gohir.A05G136500, Gohir.A06G085900, Gohir.A09G079800, Gohir.A10G057600, Gohir.D05G042400, Gohir.D05G138500, Gohir.D06G085200, Gohir.D09G080100, Gohir.D10G059400

Protein biosynthesis > translation initiation > mRNA loading > mRNA unwinding factor (eIF4B) (10):
Gohir.D02G157500, Gohir.D02G224800, Gohir.D01G151800, Gohir.A12G038700, Gohir.D04G164600, Gohir.A03G133200, Gohir.A01G163000, Gohir.D12G033600, Gohir.A04G122600, Gohir.A03G203500

Protein biosynthesis > translation initiation > mRNA loading > eIF4F mRNA unwinding complex (13):
- Gohir.D05G154200
- Gohir.A08G028700
- Gohir.D06G205700
- Gohir.A08G140400
- Gohir.A05G151800
- Gohir.A06G198300
- Gohir.A12G098600
- Gohir.D08G039432
- Gohir.D12G102000
- Gohir.D12G101800
- Gohir.D08G039366
- Gohir.D08G161400
- Gohir.A12G099000

Protein biosynthesis > translation initiation > mRNA loading > eIF-iso4F unwinding complex (12):
Gohir.A02G042300, Gohir.A02G105904, Gohir.A05G008800, Gohir.A08G236300, Gohir.A10G108600, Gohir.A13G206600, Gohir.D02G047900, Gohir.D03G064800, Gohir.D05G009500, Gohir.D08G256900, Gohir.D10G159200, Gohir.D13G211200

Protein biosynthesis > translation initiation > mRNA loading > mRNA poly-A-tail binding factor (PABP) (23):
Gohir.A01G122600 Gohir.A02G082700 Gohir.A03G187700 Gohir.A04G067900 Gohir.A05G204300 Gohir.A06G020400 Gohir.A06G112400 Gohir.A10G064600 Gohir.A11G047000 Gohir.A11G322600 Gohir.A13G042600 Gohir.D01G110100 Gohir.D02G090801 Gohir.D02G208500 Gohir.D04G106500 Gohir.D05G207500 Gohir.D05G207566 Gohir.D06G018800 Gohir.D06G116600 Gohir.D10G066100 Gohir.D11G050500 Gohir.D11G341700 Gohir.D13G041000

Protein biosynthesis > translation initiation > mRNA loading > RNA-cap-binding factor (4EHP) (2):
Gohir.A13G099500, Gohir.D13G102900
